Nucleotide interconversion in Pediococcus acidilactici ERR2221295
Subsystem of AGORA2 Pediococcus acidilactici ERR2221295, a genome-scale metabolic model of Pediococcus acidilactici ERR2221295, version 2.01. It holds 52 reactions and 30 genes.
Reactions are grouped by the subsystem they have in other AGORA2 strains.

- AMP + ATP ⇌ 2 ADP in the cytoplasm. Adenylate Kinase (EC 2.7.4.3), encoded by ERR2221295.contigs.RAST.CDS.784. Rhea 12976; KEGG R00127; MetaNetX MNXR95450.
- ADPribose + H2O → AMP + 2 H+ + alpha-D-Ribose 5-phosphate in the cytoplasm. ADPribose Diphosphatase (EC 3.6.1.13), encoded by ERR2221295.contigs.RAST.CDS.1387. MetaNetX MNXR95480.
- H2O + adenosine 3,5-bismonophosphate(4-) → AMP + phosphate in the cytoplasm. 3, 5-Bisphosphate Nucleotidase (EC 3.1.3.7, 3.1.3.97), no gene assigned. Rhea 10043; KEGG R00188; MetaNetX MNXR96321.
- ATP + Cytidine → ADP + CMP + H+ in the cytoplasm. ATPcytidine 5-Phosphotransferase (EC 2.7.1.213, 2.7.1.48), encoded by ERR2221295.contigs.RAST.CDS.1784. Rhea 24677; KEGG R00513; MetaNetX MNXR97041.
- Cytidine + GTP → CMP + GDP + H+ in the cytoplasm. cytidine kinase (GTP) (EC 2.7.1.213, 2.7.1.48), encoded by ERR2221295.contigs.RAST.CDS.1784. Rhea 28165; KEGG R00517; MetaNetX MNXR97042.
- ATP + CMP ⇌ ADP + CDP in the cytoplasm. Cytidylate Kinase (CMP) (EC 2.7.4.14, 2.7.4.25), encoded by ERR2221295.contigs.RAST.CDS.1507. Rhea 11603; KEGG R00512; MetaNetX MNXR97047.
- ATP + CDP ⇌ ADP + CTP in the cytoplasm. Nucleoside-Diphosphate Kinase (ATP:CDP) (EC 2.7.4.6), encoded by ERR2221295.contigs.RAST.CDS.1024 or ERR2221295.contigs.RAST.CDS.1537. Rhea 25240; KEGG R00570; MetaNetX MNXR101936.
- CTP + Reduced thioredoxin → dCTP + H2O + Oxidized thioredoxin in the cytoplasm. ribonucleoside-triphosphate reductase (CTP) (EC 1.17.4.2), encoded by ERR2221295.contigs.RAST.CDS.500. KEGG R02022; MetaNetX MNXR104076.
- ATP + dCDP ⇌ ADP + dCTP in the cytoplasm. Nucleoside-Diphosphate Kinase (ATP:dCDP) (EC 2.7.4.6), encoded by ERR2221295.contigs.RAST.CDS.1537 or ERR2221295.contigs.RAST.CDS.1024. Rhea 27681; KEGG R02326; MetaNetX MNXR101939.
- CDP + Reduced thioredoxin → dCDP + H2O + Oxidized thioredoxin in the cytoplasm. Ribonucleoside-Diphosphate Reductase (CDP) (EC 1.17.4.1), encoded by ERR2221295.contigs.RAST.CDS.864 and ERR2221295.contigs.RAST.CDS.863 and ERR2221295.contigs.RAST.CDS.326. KEGG R02024; MetaNetX MNXR104064.
- ATP + dCMP ⇌ ADP + dCDP in the cytoplasm. Cytidylate Kinase (dCMP) (EC 2.7.4.13, 2.7.4.14, 2.7.4.25), encoded by ERR2221295.contigs.RAST.CDS.1507. Rhea 25097; KEGG R01665; MetaNetX MNXR97053.
- 2-deoxyadenosine + H2O + H+ → Deoxyinosine + Ammonium in the cytoplasm. Deoxyadenosine Deaminase (EC 3.5.4.4), encoded by ERR2221295.contigs.RAST.CDS.373. Rhea 28193; KEGG R02556; MetaNetX MNXR97076.
- ATP + 2-deoxyadenosine → ADP + dAMP(2-) + H+ in the cytoplasm. Deoxyadenosine Kinase (EC 2.7.1.145, 2.7.1.74, 2.7.1.76), encoded by (ERR2221295.contigs.RAST.CDS.817 or ERR2221295.contigs.RAST.CDS.1960) and (ERR2221295.contigs.RAST.CDS.1960 or ERR2221295.contigs.RAST.CDS.817). Rhea 23455; KEGG R02089; MetaNetX MNXR97079.
- ATP + dAMP(2-) ⇌ ADP + dADP in the cytoplasm. ATP:AMP Phosphotransferase Ec:2.7.4.11, encoded by ERR2221295.contigs.RAST.CDS.784. MetaNetX MNXR68634.
- dATP + GMP ⇌ dADP + GDP in the cytoplasm. guanylate kinase (GMPdATP) (EC 2.7.4.8), encoded by ERR2221295.contigs.RAST.CDS.379 or ERR2221295.contigs.RAST.CDS.1746. MetaNetX MNXR69139.
- ATP + dADP ⇌ ADP + dATP in the cytoplasm. Nucleoside-Diphosphate Kinase (ATP:dADP) (EC 2.7.4.6), encoded by ERR2221295.contigs.RAST.CDS.1537 or ERR2221295.contigs.RAST.CDS.1024. Rhea 27677; KEGG R01137; MetaNetX MNXR101940.
- ATP + Deoxyuridine → ADP + dUMP + H+ in the cytoplasm. Deoxyuridine Kinase (ATP:Deoxyuridine) (EC 2.7.1.145, 2.7.1.21), encoded by ERR2221295.contigs.RAST.CDS.638. Rhea 28209; KEGG R02099; MetaNetX MNXR97817.
- dUMP + 5,10-Methylenetetrahydrofolate → 7,8-Dihydrofolate + dTMP in the cytoplasm. Thymidylate Synthase (EC 2.1.1.45), encoded by ERR2221295.contigs.RAST.CDS.1517. KEGG R02101; MetaNetX MNXR104889.
- ATP + dTMP → ADP + dTDP in the cytoplasm. DTMP Kinase (EC 2.7.4.12, 2.7.4.13, 2.7.4.9), encoded by ERR2221295.contigs.RAST.CDS.855. Rhea 13520; KEGG R02094; MetaNetX MNXR97804.
- ATP + dTDP ⇌ ADP + dTTP in the cytoplasm. Nucleoside-Diphosphate Kinase (ATP:dTDP) (EC 2.7.4.6), encoded by ERR2221295.contigs.RAST.CDS.1537 or ERR2221295.contigs.RAST.CDS.1024. Rhea 27685; KEGG R02093; MetaNetX MNXR101937.
- Deoxyuridine + phosphate ⇌ 2-Deoxy-D-ribose 1-phosphate + uracil in the cytoplasm. Deoxyuridine Phosphorylase (EC 2.4.2.1, 2.4.2.2, 2.4.2.3, 2.4.2.4), encoded by ERR2221295.contigs.RAST.CDS.123 or ERR2221295.contigs.RAST.CDS.119. Rhea 22827; KEGG R02484; MetaNetX MNXR97818.
- Guanosine + H2O → Guanine + D-ribose in the cytoplasm. Guanosine ribohydrolase (EC 3.2.2.1), encoded by ERR2221295.contigs.RAST.CDS.810 or ERR2221295.contigs.RAST.CDS.356 or ERR2221295.contigs.RAST.CDS.1111. MetaNetX MNXR69180.
- H2O + Inosine → Hypoxanthine + D-ribose in the cytoplasm. Inosine hydrolase (EC 3.2.2.8), encoded by ERR2221295.contigs.RAST.CDS.1111 or ERR2221295.contigs.RAST.CDS.810 or ERR2221295.contigs.RAST.CDS.356. MetaNetX MNXR69281.
- ATP + GDP ⇌ ADP + GTP in the cytoplasm. Nucleoside-Diphosphate Kinase (ATP:GDP) (EC 2.7.4.6), encoded by ERR2221295.contigs.RAST.CDS.1024 or ERR2221295.contigs.RAST.CDS.1537. Rhea 27689; KEGG R00330; MetaNetX MNXR96119.
- ATP + UDP ⇌ ADP + UTP in the cytoplasm. Nucleoside-Diphosphate Kinase (ATP:UDP) (EC 2.7.4.6), encoded by ERR2221295.contigs.RAST.CDS.1024 or ERR2221295.contigs.RAST.CDS.1537. Rhea 25101; KEGG R00156; MetaNetX MNXR101935.
- ATP + Ammonium + UTP → ADP + CTP + 2 H+ + phosphate in the cytoplasm. CTP Synthase (NH3) (EC 6.3.4.2), encoded by ERR2221295.contigs.RAST.CDS.945. Rhea 16600; KEGG R00571; MetaNetX MNXR96944.
- Cytidine + UTP → CMP + H+ + UDP in the cytoplasm. UTPcytidine 5-phosphotransferase (EC 2.7.1.48), encoded by ERR2221295.contigs.RAST.CDS.1784. MetaNetX MNXR73672.
- Reduced thioredoxin + UTP → dUTP + H2O + Oxidized thioredoxin in the cytoplasm. ribonucleoside-triphosphate reductase (UTP) (EC 1.17.4.2), encoded by ERR2221295.contigs.RAST.CDS.500. KEGG R02023; MetaNetX MNXR104079.
- ATP + dUDP ⇌ ADP + dUTP in the cytoplasm. Nucleoside-Diphosphate Kinase (ATP:dUDP) (EC 2.7.4.6), encoded by ERR2221295.contigs.RAST.CDS.1024 or ERR2221295.contigs.RAST.CDS.1537. Rhea 28585; KEGG R02331; MetaNetX MNXR101938.
- Adenosine + phosphate ⇌ Adenine + alpha-D-Ribose 1-phosphate in the cytoplasm. Purine-Nucleoside Phosphorylase (Adenosine) (EC 2.4.2.1), encoded by ERR2221295.contigs.RAST.CDS.123. Rhea 27645; KEGG R01561; MetaNetX MNXR103343.
- Adenine + H2O + H+ → Hypoxanthine + Ammonium in the cytoplasm. adenine deaminase (EC 3.5.4.2), encoded by ERR2221295.contigs.RAST.CDS.375. Rhea 23691; KEGG R01244; MetaNetX MNXR95443.
- phosphate + xanthosine ⇌ alpha-D-Ribose 1-phosphate + Xanthine in the cytoplasm. Purine-Nucleoside Phosphorylase (Xanthosine) (EC 2.4.2.-, 2.4.2.1), encoded by ERR2221295.contigs.RAST.CDS.123. Rhea 27641; KEGG R02297; MetaNetX MNXR103349.
- ADP + Reduced thioredoxin → dADP + H2O + Oxidized thioredoxin in the cytoplasm. Ribonucleoside-Diphosphate Reductase (ADP) (EC 1.17.4.1), encoded by ERR2221295.contigs.RAST.CDS.326 and ERR2221295.contigs.RAST.CDS.863 and ERR2221295.contigs.RAST.CDS.864. KEGG R02017; MetaNetX MNXR104060.
- GDP + Reduced thioredoxin → dGDP + H2O + Oxidized thioredoxin in the cytoplasm. Ribonucleoside-Diphosphate Reductase (GDP) (EC 1.17.4.1), encoded by ERR2221295.contigs.RAST.CDS.326 and ERR2221295.contigs.RAST.CDS.863 and ERR2221295.contigs.RAST.CDS.864. KEGG R02019; MetaNetX MNXR104062.
- ATP + dGMP ⇌ ADP + dGDP in the cytoplasm. Deoxyguanylate Kinase (dGMP:ATP) (EC 2.7.4.12, 2.7.4.13, 2.7.4.8), encoded by ERR2221295.contigs.RAST.CDS.379 or ERR2221295.contigs.RAST.CDS.1746. Rhea 12700; KEGG R02090; MetaNetX MNXR97320.
- ATP + dGDP ⇌ ADP + dGTP in the cytoplasm. Nucleoside-Diphosphate Kinase (ATP:dGDP) (EC 2.7.4.6), encoded by ERR2221295.contigs.RAST.CDS.1024 or ERR2221295.contigs.RAST.CDS.1537. Rhea 27693; KEGG R01857; MetaNetX MNXR96118.
- dGTP + H2O → Deoxyguanosine + triphosphate(5-) in the cytoplasm. Nucleoside triphosphate tripolyhydrolase (EC 3.1.5.1), encoded by ERR2221295.contigs.RAST.CDS.948. MetaNetX MNXR69563.
- ATP + Deoxyguanosine → ADP + dGMP + H+ in the cytoplasm. ATP:Deoxyguanosine 5-Phosphotransferase (EC 2.7.1.113), encoded by (ERR2221295.contigs.RAST.CDS.817 or ERR2221295.contigs.RAST.CDS.1960) and (ERR2221295.contigs.RAST.CDS.1960 or ERR2221295.contigs.RAST.CDS.817). MetaNetX MNXR1527.
- AMP + triphosphate(5-) ⇌ ADP + Diphosphate in the cytoplasm. adenylate kinase (Inorganic triphosphate) (EC 2.7.4.3), encoded by ERR2221295.contigs.RAST.CDS.784. MetaNetX MNXR480.
- Reduced thioredoxin + UDP → dUDP + H2O + Oxidized thioredoxin in the cytoplasm. Ribonucleoside-Diphosphate Reductase (UDP) (EC 1.17.4.1), encoded by ERR2221295.contigs.RAST.CDS.326 and ERR2221295.contigs.RAST.CDS.863 and ERR2221295.contigs.RAST.CDS.864. KEGG R02018; MetaNetX MNXR104066.
- ATP + Reduced thioredoxin → dATP + H2O + Oxidized thioredoxin in the cytoplasm. ribonucleoside-triphosphate reductase (ATP) (EC 1.17.4.2), encoded by ERR2221295.contigs.RAST.CDS.500. KEGG R02014; MetaNetX MNXR104070.
- GTP + Reduced thioredoxin → dGTP + H2O + Oxidized thioredoxin in the cytoplasm. ribonucleoside-triphosphate reductase (GTP) (EC 1.17.4.2), encoded by ERR2221295.contigs.RAST.CDS.500. KEGG R02020; MetaNetX MNXR104073.
- ATP + Thymidine → ADP + dTMP + H+ in the cytoplasm. Thymidine Kinase (ATP:Thymidine) (EC 2.7.1.145, 2.7.1.21), encoded by ERR2221295.contigs.RAST.CDS.638. KEGG R01567; MetaNetX MNXR104885.
- ATP + UMP → ADP + UDP in the cytoplasm. uridylate kinase (UMP) (EC 2.7.4.22), no gene assigned.
- H2O + xanthosine → D-ribose + Xanthine in the cytoplasm. Xanthosine hydrolase (EC 3.2.2.8), encoded by ERR2221295.contigs.RAST.CDS.356 or ERR2221295.contigs.RAST.CDS.810 or ERR2221295.contigs.RAST.CDS.1111. MetaNetX MNXR70077.
- L-aspartate + GTP + IMP → N6-(1,2-Dicarboxyethyl)-AMP + GDP + 2 H+ + phosphate in the cytoplasm. Adenylosuccinate Synthase (EC 6.3.4.4), encoded by ERR2221295.contigs.RAST.CDS.548. Rhea 15756; KEGG R01135; MetaNetX MNXR95495.
- Cytidine + ITP(3-) → CMP + H+ + IDP(3-) in the cytoplasm. ITPcytidine 5-phosphotransferase (EC 2.7.4.14), encoded by ERR2221295.contigs.RAST.CDS.1507. MetaNetX MNXR73711.
- ATP + IDP(3-) ⇌ ADP + ITP(3-) in the cytoplasm. Nucleoside-Diphosphate Kinase (ATP:IDP) (EC 2.7.4.6), encoded by ERR2221295.contigs.RAST.CDS.1024 or ERR2221295.contigs.RAST.CDS.1537. Rhea 30350; KEGG R00722; MetaNetX MNXR101941.
- ATP + GMP ⇌ ADP + GDP in the cytoplasm. Guanylate Kinase (GMP:ATP) (EC 2.7.4.8), encoded by ERR2221295.contigs.RAST.CDS.379 or ERR2221295.contigs.RAST.CDS.1746. Rhea 20783; KEGG R00332; MetaNetX MNXR100144.
- GMP + 2 H+ + NADPH → IMP + NADP+ + Ammonium in the cytoplasm. GMP Reductase (EC 1.7.1.7), encoded by ERR2221295.contigs.RAST.CDS.19. Rhea 17188; KEGG R01134; MetaNetX MNXR100382.
- H2O + IMP + NAD+ → H+ + NADH + Xanthosine 5-phosphate in the cytoplasm. IMP Dehydrogenase (EC 1.1.1.205), encoded by ERR2221295.contigs.RAST.CDS.1104. Rhea 11711; KEGG R01130; MetaNetX MNXR100830.
- ATP + L-glutamine + H2O + Xanthosine 5-phosphate → AMP + L-glutamate + GMP + 2 H+ + Diphosphate in the cytoplasm. GMP Synthase (EC 6.3.5.2), encoded by ERR2221295.contigs.RAST.CDS.401. Rhea 11683; KEGG R01231; MetaNetX MNXR100384.

Genes: ERR2221295.contigs.RAST.CDS.375, ERR2221295.contigs.RAST.CDS.784, ERR2221295.contigs.RAST.CDS.1387, ERR2221295.contigs.RAST.CDS.548, ERR2221295.contigs.RAST.CDS.945, ERR2221295.contigs.RAST.CDS.1784, ERR2221295.contigs.RAST.CDS.1507, ERR2221295.contigs.RAST.CDS.373, ERR2221295.contigs.RAST.CDS.817, ERR2221295.contigs.RAST.CDS.1960, ERR2221295.contigs.RAST.CDS.379, ERR2221295.contigs.RAST.CDS.1746, ERR2221295.contigs.RAST.CDS.855, ERR2221295.contigs.RAST.CDS.638, ERR2221295.contigs.RAST.CDS.123, ERR2221295.contigs.RAST.CDS.119, ERR2221295.contigs.RAST.CDS.19, ERR2221295.contigs.RAST.CDS.401, ERR2221295.contigs.RAST.CDS.810, ERR2221295.contigs.RAST.CDS.356, ERR2221295.contigs.RAST.CDS.1111, ERR2221295.contigs.RAST.CDS.1104, ERR2221295.contigs.RAST.CDS.1024, ERR2221295.contigs.RAST.CDS.1537, ERR2221295.contigs.RAST.CDS.948, ERR2221295.contigs.RAST.CDS.326, ERR2221295.contigs.RAST.CDS.863, ERR2221295.contigs.RAST.CDS.864, ERR2221295.contigs.RAST.CDS.500, ERR2221295.contigs.RAST.CDS.1517